Acarbose and validamycin biosynthesis - Pseudoalteromonas phenolica
KEGG pathway pphe00525
Organism: Pseudoalteromonas phenolica (Prokaryotes > Bacteria > other Gammaproteobacteria > Pseudoalteromonas)
Derived from the reference map by orthology, which does not show that the pathway is active here.
Class: Metabolism > Biosynthesis of other secondary metabolites

[Reactions]
D-Glucose 1-phosphate => dTDP-glucose. dTTP + D-Glucose 1-phosphate <=> Diphosphate + dTDP-glucose (R02328, EC 2.7.7.24). Catalysed by glucose-1-phosphate thymidylyltransferase: PP2015_418.
dTDP-glucose => dTDP-4-oxo-6-deoxy-D-glucose. dTDP-glucose <=> dTDP-4-oxo-6-deoxy-D-glucose + H2O (R06513, EC 4.2.1.46). Catalysed by dTDP-glucose 4,6-dehydratase: PP2015_420.
